Methylglyoxal degradation in Maritimibacter fusiformis

Class: Secondary metabolite metabolism. Proteins placed by automatic annotation (unreviewed entries).

Sub-pathway: (R)-lactate from methylglyoxal
Step 2 of 2: hydroxyacylglutathione hydrolase (EC 3.1.2.6). Genes: gloB (FVF75_12550, A0A5D0RFU3)
  an S-(2-hydroxyacyl)glutathione + H2O = a 2-hydroxy carboxylate + glutathione + H(+) [RHEA:21864]
